LPS lipid A biosynthesis in Nocardioides silvaticus

Class: Bacterial outer membrane biogenesis. Proteins placed by automatic annotation (unreviewed entries).

Member: UDP-N-acetylglucosamine diphosphorylase (EC 2.7.7.23); glucosamine-1-phosphate N-acetyltransferase (EC 2.3.1.157). Genes: glmU (DJ010_04355, A0A316TRH3)
  N-acetyl-alpha-D-glucosamine 1-phosphate + UTP + H(+) = UDP-N-acetyl-alpha-D-glucosamine + diphosphate [RHEA:13509]
  alpha-D-glucosamine 1-phosphate + acetyl-CoA = N-acetyl-alpha-D-glucosamine 1-phosphate + CoA + H(+) [RHEA:13725]
